GMP biosynthesis in Inhella inkyongensis

Class: Purine metabolism. Proteins placed by automatic annotation (unreviewed entries).

Sub-pathway: GMP from XMP (L-Gln route)
Step 1 of 1: GMP synthase (glutamine-hydrolyzing) (EC 6.3.5.2). Genes: guaA (HNQ51_003333, A0A840S8Q9)
  XMP + L-glutamine + ATP + H2O = GMP + L-glutamate + AMP + diphosphate + 2 H(+) [RHEA:11680]
